L-valine degradation in Streptomyces noursei

Class: Amino-acid degradation. Proteins placed by automatic annotation (unreviewed entries).

Member: 3-hydroxyisobutyrate dehydrogenase (EC 1.1.1.31). Genes: AOB60_08225 (A0A2N8PII4)
  3-hydroxy-2-methylpropanoate + NAD(+) = 2-methyl-3-oxopropanoate + NADH + H(+) [RHEA:17681]
Member: valine dehydrogenase (NAD(+)) (EC 1.4.1.23). Genes: AOB60_42285 (A0A2N8P7A4)
  L-valine + NAD(+) + H2O = 3-methyl-2-oxobutanoate + NH4(+) + NADH + H(+) [RHEA:30763]
